Organism: Nitrobacter vulgaris. Proteins placed by automatic annotation (unreviewed entries).

Sub-pathway: L-glutamate from L-proline
Step 2 of 2: L-glutamate gamma-semialdehyde dehydrogenase (EC 1.2.1.88); proline dehydrogenase (EC 1.5.5.2). Genes: B2M20_04250 (A0A1V4I170)
  L-glutamate 5-semialdehyde + NAD(+) + H2O = L-glutamate + NADH + 2 H(+) [RHEA:30235]
  L-proline + a quinone = (S)-1-pyrroline-5-carboxylate + a quinol + H(+) [RHEA:23784]

Pathway: L-proline degradation into L-glutamate (amino-acid degradation) in Nitrobacter vulgaris.
